Nicotinate and nicotinamide metabolism - Pseudomonas kurunegalensis
KEGG pathway pkk00760
Organism: Pseudomonas kurunegalensis (Prokaryotes > Bacteria > other Gammaproteobacteria > Pseudomonas)
The steps and any description are KEGG's general ones. This genome's genes are matched to them by orthology.
Class: Metabolism > Metabolism of cofactors and vitamins

NAD biosynthesis, aspartate => quinolinate => NAD (module M00115, complete in this genome)
(1) L-Aspartate => Iminoaspartate. L-Aspartate + Oxygen <=> Iminoaspartate + Hydrogen peroxide (R00481, EC 1.4.3.16). Catalysed by L-aspartate oxidase: nadB (QQ992_22660).
(2) Iminoaspartate => Quinolinate. Quinolinate + 2 H2O + Orthophosphate <=> Iminoaspartate + Glycerone phosphate (R04292, EC 2.5.1.72). Catalysed by quinolinate synthase: nadA (QQ992_21415).
(3) Quinolinate => Nicotinate D-ribonucleotide. Nicotinate D-ribonucleotide + Diphosphate + CO2 <=> Quinolinate + 5-Phospho-alpha-D-ribose 1-diphosphate (R03348, EC 2.4.2.19). Catalysed by nicotinate-nucleotide pyrophosphorylase (carboxylating): nadC (QQ992_04325).
(4) Nicotinate D-ribonucleotide <=> Deamino-NAD+. ATP + Nicotinate D-ribonucleotide <=> Diphosphate + Deamino-NAD+ (R03005, EC 2.7.7.18). Catalysed by nicotinate-nucleotide adenylyltransferase: nadD (QQ992_25000).
(5) Deamino-NAD+ => NAD+. ATP + Deamino-NAD+ + Ammonia <=> AMP + Diphosphate + NAD+ (R00189, EC 6.3.1.5). Catalysed by NAD+ synthase: nadE (QQ992_25300).

Further reactions
- Succinate semialdehyde => Succinate. Succinate semialdehyde + NAD+ + H2O <=> Succinate + NADH + H+ (R00713, EC 1.2.1.16, 1.2.1.24). Catalysed by succinate-semialdehyde dehydrogenase / glutarate-semialdehyde dehydrogenase: gabD (QQ992_00900), QQ992_15850; succinate-semialdehyde dehydrogenase: QQ992_13310.
- Succinate semialdehyde => Succinate. Succinate semialdehyde + NADP+ + H2O <=> Succinate + NADPH + H+ (R00714, EC 1.2.1.16, 1.2.1.79). Catalysed by succinate-semialdehyde dehydrogenase / glutarate-semialdehyde dehydrogenase: gabD, QQ992_15850; succinate-semialdehyde dehydrogenase: QQ992_13310.
- Nicotinate D-ribonucleotide <=> Nicotinate. Nicotinate D-ribonucleotide + Diphosphate + ADP + Orthophosphate <=> Nicotinate + 5-Phospho-alpha-D-ribose 1-diphosphate + ATP + H2O + H+ (R01724, EC 6.3.4.21). Catalysed by nicotinate phosphoribosyltransferase: pncB (QQ992_25295).
- Nicotinate D-ribonucleotide => Nicotinate D-ribonucleoside. Nicotinate D-ribonucleotide + H2O <=> Nicotinate D-ribonucleoside + Orthophosphate (R03346, EC 3.1.3.5). Catalysed by 5'-nucleotidase: QQ992_16520; 5'/3'-nucleotidase: surE (QQ992_06185).
- Deamino-NAD+ => Nicotinate D-ribonucleotide. Deamino-NAD+ + H2O <=> AMP + Nicotinate D-ribonucleotide (R03004, EC 3.6.1.22, 3.6.1.9). Catalysed by NAD+ diphosphatase: nudC (QQ992_18610); nucleoside triphosphate diphosphatase: mazG (QQ992_06360).
- NAD+ => Nicotinamide D-ribonucleotide. NAD+ + H2O <=> AMP + Nicotinamide D-ribonucleotide (R00103, EC 3.6.1.22, 3.6.1.9). Catalysed by NAD+ diphosphatase: nudC; nucleoside triphosphate diphosphatase: mazG.
- Nicotinamide D-ribonucleotide <=> NAD+. ATP + Nicotinamide D-ribonucleotide <=> Diphosphate + NAD+ (R00137, EC 2.7.7.18). Catalysed by nicotinate-nucleotide adenylyltransferase: nadD.
- NAD+ => NADP+. ATP + NAD+ <=> ADP + NADP+ (R00104, EC 2.7.1.23). Catalysed by NAD+ kinase: QQ992_08055.
- NAD+ <=> NADP+. NADPH + NAD+ <=> NADP+ + NADH (R00112, EC 1.6.1.1). Catalysed by NAD(P) transhydrogenase: sthA (QQ992_08685).
- NAD+ <=> NADP+. NADPH + NAD+ + H+ <=> NADP+ + NADH + H+ (R13176, EC 7.1.1.1). Catalysed by proton-translocating NAD(P)+ transhydrogenase subunit alpha: QQ992_00550, QQ992_00555; proton-translocating NAD(P)+ transhydrogenase subunit beta: QQ992_00545.
- Nicotinamide D-ribonucleotide => Nicotinate D-ribonucleotide. Nicotinamide D-ribonucleotide + H2O <=> Nicotinate D-ribonucleotide + Ammonia (R02322, EC 3.5.1.42). Catalysed by nicotinamide-nucleotide amidase: QQ992_06220.
- Nicotinamide D-ribonucleotide => Nicotinamide-beta-riboside. Nicotinamide D-ribonucleotide + H2O <=> Nicotinamide-beta-riboside + Orthophosphate (R02323, EC 3.1.3.5). Catalysed by 5'-nucleotidase: QQ992_16520; 5'/3'-nucleotidase: surE.

Modules complete in this genome
- NAD biosynthesis, aspartate => quinolinate => NAD (M00115)
